Ligand: SLITRK2
Organism: Sus scrofa

Receptors in cell-cell communication lists:
PTPRD: listed by ConnectomeDB2025; inferred from the human pair; PMID 23345436, 25989451
PTPRS: listed by ConnectomeDB2025; inferred from the human pair; PMID 23345436